Prostaglandin biosynthesis in Bathycoccus prasinos

Class: Lipid metabolism. Proteins placed by automatic annotation (unreviewed entries).

Member: prostaglandin-E synthase (EC 5.3.99.3). Genes: Bathy12g01980 (K8EMD8)
  prostaglandin H2 = prostaglandin E2 [RHEA:12893]
  prostaglandin H2 = (12S)-hydroxy-(5Z,8E,10E)-heptadecatrienoate + malonaldehyde [RHEA:48644]
